Phospholipid metabolism in Acromyrmex charruanus

Class: Lipid metabolism. Proteins placed by automatic annotation (unreviewed entries).

Other members. Genes: Plpp4 (G6Z76_0007261, A0A836G6W2), Lpcat2 (G6Z76_0004873, A0A836G8N9)
